Urate degradation in Coprinopsis cinerea okayama7#130

Class: Purine metabolism. Proteins placed by automatic annotation (unreviewed entries).

Other members. Genes: CC1G_04058 (A8NVS5)
